Organism: Altererythrobacter epoxidivorans. Proteins placed by automatic annotation (unreviewed entries).

Sub-pathway: 5-phospho-alpha-D-ribose 1-diphosphate from D-ribose 5-phosphate (route I)
Step 1 of 1: ribose-phosphate diphosphokinase (EC 2.7.6.1). Genes: prs (AMC99_02689, A0A0M4MAD3)
  D-ribose 5-phosphate + ATP = 5-phospho-alpha-D-ribose 1-diphosphate + AMP + H(+) [RHEA:15609]

Pathway: 5-phospho-alpha-D-ribose 1-diphosphate biosynthesis (metabolic intermediate biosynthesis) in Altererythrobacter epoxidivorans.
